Organism: Tessaracoccus flavus. Proteins placed by automatic annotation (unreviewed entries).

Member: apolipoprotein N-acyltransferase (EC 2.3.1.269). Genes: lnt (RPIT_05990, A0A1Q2CIW4)
  N-terminal S-1,2-diacyl-sn-glyceryl-L-cysteinyl-[lipoprotein] + a glycerophospholipid = N-acyl-S-1,2-diacyl-sn-glyceryl-L-cysteinyl-[lipoprotein] + a 2-acyl-sn-glycero-3-phospholipid + H(+) [RHEA:48228]

Pathway: lipoprotein biosynthesis (N-acyl transfer) (protein modification) in Tessaracoccus flavus.
